Glycolysis in Paraglaciecola hydrolytica

Class: Carbohydrate degradation. Proteins placed by automatic annotation (unreviewed entries).

Sub-pathway: D-glyceraldehyde 3-phosphate and glycerone phosphate from D-glucose
Step 2 of 4: glucose-6-phosphate isomerase (EC 5.3.1.9). Genes: pgi (AX660_01465, A0A148KLH1)
  alpha-D-glucose 6-phosphate = beta-D-fructose 6-phosphate [RHEA:11816]
Step 3 of 4: 6-phosphofructokinase (EC 2.7.1.11). Genes: AX660_04770 (A0A136A679)
  beta-D-fructose 6-phosphate + ATP = beta-D-fructose 1,6-bisphosphate + ADP + H(+) [RHEA:16109]

Sub-pathway: D-glyceraldehyde 3-phosphate from glycerone phosphate
Step 1 of 1: triose-phosphate isomerase (EC 5.3.1.1). Genes: tpiA (AX660_03935, A0A136A6M9)
  D-glyceraldehyde 3-phosphate = dihydroxyacetone phosphate [RHEA:18585]

Sub-pathway: pyruvate from D-glyceraldehyde 3-phosphate
Step 2 of 5: phosphoglycerate kinase (EC 2.7.2.3). Genes: pgk (AX660_02535, A0A148KL39)
  (2R)-3-phosphoglycerate + ATP = (2R)-3-phospho-glyceroyl phosphate + ADP [RHEA:14801]
Step 3 of 5: phosphoglycerate mutase (2,3-diphosphoglycerate-dependent) (EC 5.4.2.11); phosphoglycerate mutase (2,3-diphosphoglycerate-independent) (EC 5.4.2.12). Genes: gpmI (AX660_18480, A0A135ZZG4)
  (2R)-2-phosphoglycerate = (2R)-3-phosphoglycerate [RHEA:15901]
Step 4 of 5: phosphopyruvate hydratase (EC 4.2.1.11). Genes: eno (AX660_17170, A0A135ZYQ9)
  (2R)-2-phosphoglycerate = phosphoenolpyruvate + H2O [RHEA:10164]
Step 5 of 5: pyruvate kinase (EC 2.7.1.40). Genes: AX660_21765 (A0A148KM48)
  pyruvate + ATP = phosphoenolpyruvate + ADP + H(+) [RHEA:18157]

Not placed at a step:
Other members. Genes: AX660_02530 (A0A148KL55)
